A KEGG organism pathway
Organism: Spiroplasma eriocheiris (Prokaryotes > Bacteria > Mycoplasmatota > Spiroplasma)
Derived from the reference map by orthology, which does not show that the pathway is active here.

Genes
rpsB (SERIO_v1c07420): 30S ribosomal protein S2 [K02967]
rpsC (SERIO_v1c02920): 30S ribosomal protein S3 [K02982]
rpsD (SERIO_v1c09900): 30S ribosomal protein S4 [K02986]
rpsE (SERIO_v1c03030): 30S ribosomal protein S5 [K02988]
rpsF (SERIO_v1c00430): 30S ribosomal protein S6 [K02990]
rpsG (SERIO_v1c00840): 30S ribosomal protein S7 [K02992]
rpsH (SERIO_v1c03000): 30S ribosomal protein S8 [K02994]
rpsI (SERIO_v1c11760): 30S ribosomal protein S9 [K02996]
rpsJ (SERIO_v1c02850): 30S ribosomal protein S10 [K02946]
rpsK (SERIO_v1c03090): 30S ribosomal protein S11 [K02948]
rpsL (SERIO_v1c00830): 30S ribosomal protein S12 [K02950]
rpsM (SERIO_v1c03080): 30S ribosomal protein S13 [K02952]
rpsN (SERIO_v1c02990): 30S ribosomal protein S14 [K02954]
rpsO (SERIO_v1c07830): 30S ribosomal protein S15 [K02956]
rpsP (SERIO_v1c10430): 30S ribosomal protein S16 [K02959]
rpsQ (SERIO_v1c02950): 30S ribosomal protein S17 [K02961]
rpsR (SERIO_v1c00450): 30S ribosomal protein S18 [K02963]
rpsS (SERIO_v1c02900): 30S ribosomal protein S19 [K02965]
rpsT (SERIO_v1c01590): 30S ribosomal protein S20 [K02968]
rpsU (SERIO_v1c08170): 30S ribosomal protein S21 [K02970]
rplA (SERIO_v1c11460): 50S ribosomal protein L1 [K02863]
rplB (SERIO_v1c02890): 50S ribosomal protein L2 [K02886]
rplC (SERIO_v1c02860): 50S ribosomal protein L3 [K02906]
rplD (SERIO_v1c02870): 50S ribosomal protein L4 [K02926]
rplE (SERIO_v1c02980): 50S ribosomal protein L5 [K02931]
rplF (SERIO_v1c03010): 50S ribosomal protein L6 [K02933]
rplL (SERIO_v1c11960): 50S ribosomal protein L7/L12 [K02935]
rplI (SERIO_v1c02800): 50S ribosomal protein L9 [K02939]
rplJ (SERIO_v1c11970): 50S ribosomal protein L10 [K02864]
rplK (SERIO_v1c11470): 50S ribosomal protein L11 [K02867]
rplM (SERIO_v1c11770): 50S ribosomal protein L13 [K02871]
rplN (SERIO_v1c02960): 50S ribosomal protein L14 [K02874]
rplO (SERIO_v1c03040): 50S ribosomal protein L15 [K02876]
rplP (SERIO_v1c02930): 50S ribosomal protein L16 [K02878]
rplQ (SERIO_v1c03110): 50S ribosomal protein L17 [K02879]
rplR (SERIO_v1c03020): 50S ribosomal protein L18 [K02881]
rplS (SERIO_v1c10390): 50S ribosomal protein L19 [K02884]
rplT (SERIO_v1c07210): 50S ribosomal protein L20 [K02887]
rplU (SERIO_v1c04330): 50S ribosomal protein L21 [K02888]
rplV (SERIO_v1c02910): 50S ribosomal protein L22 [K02890]
rplW (SERIO_v1c02880): 50S ribosomal protein L23 [K02892]
rplX (SERIO_v1c02970): 50S ribosomal protein L24 [K02895]
rpmA (SERIO_v1c04350): 50S ribosomal protein L27 [K02899]
rpmB (SERIO_v1c10030): 50S ribosomal protein L28 [K02902]
rpmE (SERIO_v1c00610): 50S ribosomal protein L31 [K02909]
rpmF (SERIO_v1c07590): 50S ribosomal protein L32 [K02911]
SERIO_v1c05980: 50S ribosomal protein L33 [K02913]
rpmH (SERIO_v1c12350): 50S ribosomal protein L34 [K02914]
rpmI (SERIO_v1c07220): 50S ribosomal protein L35 [K02916]
SERIO_v1r030: 16S ribosomal RNA [K01977]
SERIO_v1r020: 23S ribosomal RNA [K01980]
SERIO_v1r010: 5S ribosomal RNA [K01985]

Name of this pathway: Ribosome - Spiroplasma eriocheiris
KEGG pathway seri03010
Class: Genetic Information Processing > Translation
